Yipf1
Organism: Mus musculus (translated from human by orthology)
Evidence: text mining, prediction, high-throughput screens or automatic expansion of pathway diagrams; not curated as such by hand
Identifier: Q91VU1
Protein name: Protein YIPF1

Text-mined or predicted regulation:
Transcription factors without a cited paper, each regulates transcription of Yipf1: Ctcf, Egr1, Ets1 [PAZAR, DoRothEA confidence D]; E2f1, E2f2 [RegNetwork, TRED, DoRothEA confidence D]